L-arginine biosynthesis in Rhizobium deserti

Class: Amino-acid biosynthesis. Proteins placed by automatic annotation (unreviewed entries).

Sub-pathway: N(2)-acetyl-L-ornithine from L-glutamate
Step 1 of 4: amino-acid N-acetyltransferase (EC 2.3.1.1); glutamate N-acetyltransferase (EC 2.3.1.35). Genes: argJ (E2F50_17320, A0A4R5UGD3)
  L-glutamate + acetyl-CoA = N-acetyl-L-glutamate + CoA + H(+) [RHEA:24292]
  N(2)-acetyl-L-ornithine + L-glutamate = N-acetyl-L-glutamate + L-ornithine [RHEA:15349]
Step 2 of 4: acetylglutamate kinase (EC 2.7.2.8). Genes: argB (E2F50_13680, A0A4R5UH66)
  N-acetyl-L-glutamate + ATP = N-acetyl-L-glutamyl 5-phosphate + ADP [RHEA:14629]
Step 3 of 4: N-acetyl-gamma-glutamyl-phosphate reductase (EC 1.2.1.38). Genes: argC (E2F50_08880, A0A4R5UJG8)
  N-acetyl-L-glutamate 5-semialdehyde + phosphate + NADP(+) = N-acetyl-L-glutamyl 5-phosphate + NADPH + H(+) [RHEA:21588]
Step 4 of 4: acetylornithine transaminase (EC 2.6.1.11). Genes: argD (E2F50_13475, A0A4R5UH34)
  N(2)-acetyl-L-ornithine + 2-oxoglutarate = N-acetyl-L-glutamate 5-semialdehyde + L-glutamate [RHEA:18049]

Sub-pathway: carbamoyl phosphate from bicarbonate
Step 1 of 1: carbamoyl-phosphate synthase (glutamine-hydrolyzing) (EC 6.3.5.5). Genes: carA (E2F50_02165, A0A4V3APS7)
  hydrogencarbonate + L-glutamine + 2 ATP + H2O = carbamoyl phosphate + L-glutamate + 2 ADP + phosphate + 2 H(+) [RHEA:18633]
  L-glutamine + H2O = L-glutamate + NH4(+) [RHEA:15889]
Step 1 of 1: carbamoyl-phosphate synthase (glutamine-hydrolyzing) (EC 6.3.5.5); carbamoyl-phosphate synthase (ammonia) (EC 6.3.4.16). Genes: carB (E2F50_02185, A0A4R5UMN3)
  hydrogencarbonate + L-glutamine + 2 ATP + H2O = carbamoyl phosphate + L-glutamate + 2 ADP + phosphate + 2 H(+) [RHEA:18633]
  hydrogencarbonate + NH4(+) + 2 ATP = carbamoyl phosphate + 2 ADP + phosphate + 2 H(+) [RHEA:18029]

Sub-pathway: L-arginine from L-ornithine and carbamoyl phosphate
Step 2 of 3: argininosuccinate synthase (EC 6.3.4.5). Genes: argG (E2F50_16680, A0A4R5UGD8)
  L-citrulline + L-aspartate + ATP = 2-(N(omega)-L-arginino)succinate + AMP + diphosphate + H(+) [RHEA:10932]
Step 3 of 3: argininosuccinate lyase (EC 4.3.2.1). Genes: argH (E2F50_20410, A0A4R5U9L1), argH (E2F50_17205, A0A4R5UGB7)
  2-(N(omega)-L-arginino)succinate = fumarate + L-arginine [RHEA:24020]
